Organism: Citrobacter freundii CFNIH1, genome GCA_000648515.1 (Gammaproteobacteria); 12 of 12 orthologous groups of one pathway present.

- ModA, ABC-type molybdate transport system, periplasmic component (COG0725): CFNIH1_13935 (AHY12571.1, 257 aa), CFNIH1_17050 (AHY13169.1, 240 aa)
- ModB, ABC-type molybdate transport system, permease component (COG4149): CFNIH1_13940 (AHY12572.1, 229 aa)
- ModC, ABC-type molybdate transport system, ATPase component (COG4148): CFNIH1_13945 (AHY12573.1, 352 aa)
- MoaA, GTP 3',8-cyclase MoaA (COG2896; EC 4.1.99.22): CFNIH1_14030 (AHY12590.1, 329 aa)
  GTP + AH2 + S-adenosyl-L-methionine = (8S)-3',8-cyclo-7,8-dihydroguanosine 5'-triphosphate + 5'-deoxyadenosine + L-methionine + A + H(+)
- MoaC, Molybdenum cofactor biosynthesis enzyme MoaC (COG0315; EC 4.6.1.17): CFNIH1_14040 (AHY12592.1, 161 aa)
  (8S)-3',8-cyclo-7,8-dihydroguanosine 5'-triphosphate = cyclic pyranopterin phosphate + diphosphate
- MoaE, Molybdopterin synthase catalytic subunit MoaE (COG0314; EC 2.8.1.12): CFNIH1_14050 (AHY12594.1, 150 aa)
  2 [molybdopterin-synthase sulfur-carrier protein]-C-terminal-Gly-aminoethanethioate + cyclic pyranopterin phosphate + H2O = molybdopterin + 2 [molybdopterin-synthase sulfur-carrier protein]-C-terminal Gly-Gly + 2 H(+)
- MoaD, Molybdopterin synthase sulfur carrier subunit MoaD (COG1977; EC 2.8.1.12): CFNIH1_14045 (AHY12593.1, 81 aa)
  2 [molybdopterin-synthase sulfur-carrier protein]-C-terminal-Gly-aminoethanethioate + cyclic pyranopterin phosphate + H2O = molybdopterin + 2 [molybdopterin-synthase sulfur-carrier protein]-C-terminal Gly-Gly + 2 H(+)
- MobA, Molybdopterin-guanine dinucleotide biosynthesis protein A (COG0746; EC 2.7.7.77): CFNIH1_06850 (AHY11241.1, 194 aa)
  Mo-molybdopterin + GTP + H(+) = Mo-molybdopterin guanine dinucleotide + diphosphate
- MobB, Molybdopterin-guanine dinucleotide biosynthesis adapter protein (COG1763): CFNIH1_06845 (AHY11240.1, 167 aa)
- ThiF, Molybdopterin biosynthesis adenylyltransferase (COG0476; EC 2.7.7.80): CFNIH1_07565 (AHY11370.1, 252 aa), CFNIH1_14260 (AHY12635.1, 249 aa)
  [molybdopterin-synthase sulfur-carrier protein]-C-terminal Gly-Gly + ATP + H(+) = [molybdopterin-synthase sulfur-carrier protein]-C-terminal Gly-Gly-AMP + diphosphate
- MoeA, Molybdopterin Mo-transferase (COG0303; EC 2.10.1.1): CFNIH1_14265 (AHY12636.1, 411 aa)
  adenylyl-molybdopterin + molybdate = Mo-molybdopterin + AMP + H(+)
- MoaB, Molybdopterin adenylyltransferase MoaB/MogA (COG0521; EC 2.7.7.75): CFNIH1_09765 (AHY11780.1, 195 aa), CFNIH1_14035 (AHY12591.1, 170 aa)
  molybdopterin + ATP + H(+) = adenylyl-molybdopterin + diphosphate

Pathway or system: Molybdopterin biosynthesis.
